Glycogen biosynthesis in Pseudomonas arsenicoxydans

Class: Glycan biosynthesis. Proteins placed by automatic annotation (unreviewed entries).

Member: starch synthase (EC 2.4.1.21). Genes: glgA (CUN61_22340, A0A4P6G855)
  [(1->4)-alpha-D-glucosyl](n) + ADP-alpha-D-glucose = [(1->4)-alpha-D-glucosyl](n+1) + ADP + H(+) [RHEA:18189]
Other members. Genes: glgB (CUN61_22410, A0A4P6G4X0)
